Organism: Eucalyptus grandis
Source: MapMan bin assignment (PLAZA 5.0)

Genes assigned to this bin (1):
- LOC104424765 (isocitrate lyase)

MapMan bin: Lipid metabolism > lipid degradation > fatty acid degradation > glyoxylate cycle > isocitrate lyase
Identifier: 5.7.3.6.3
Parent bin: Lipid metabolism > lipid degradation > fatty acid degradation > glyoxylate cycle
